EMBL GEMs Polycyclovorans algicola TG408: Glycerophospholipid metabolism (part 1 of 2)
Organism: Polycyclovorans algicola TG408
159 reactions and 20 genes.
The model file names no subsystems; reactions are grouped by the subsystem or pathway that their identifiers have in BiGG, VMH, KEGG or MetaCyc, so a group may be only a fragment of its pathway.

1. 2-acyl-glycerophospho-ethanolamine acyltransferase (n-C12:0) (2AGPEAT120)
   2-Acyl-sn-glycero-3-phosphoethanolamine (n-C12:0) + ATP + Dodecanoate (n-C12:0) → AMP + Phosphatidylethanolamine (didodecanoyl, n-C12:0) + Diphosphate  (cytosol)
   Genes: WP_029888998.1

2. 2-acyl-glycerophospho-ethanolamine acyltransferase (n-C14:0) (2AGPEAT140)
   2-Acyl-sn-glycero-3-phosphoethanolamine (n-C14:0) + ATP + Tetradecanoate (n-C14:0) → AMP + Phosphatidylethanolamine (ditetradecanoyl, n-C14:0) + Diphosphate  (cytosol)
   Genes: WP_029888998.1

3. 2-acyl-glycerophospho-ethanolamine acyltransferase (n-C14:1) (2AGPEAT141)
   2-Acyl-sn-glycero-3-phosphoethanolamine (n-C14:1) + ATP + Tetradecenoate (n-C14:1) → AMP + Phosphatidylethanolamine (ditetradec-7-enoyl, n-C14:1) + Diphosphate  (cytosol)
   Genes: WP_029888998.1

4. 2-acyl-glycerophospho-ethanolamine acyltransferase (n-C16:1) (2AGPEAT161)
   2-Acyl-sn-glycero-3-phosphoethanolamine (n-C16:1) + ATP + Hexadecenoate (n-C16:1) → AMP + Phosphatidylethanolamine (dihexadec-9enoyl, n-C16:1) + Diphosphate  (cytosol)
   Genes: WP_029888998.1

5. 2-acyl-glycerophospho-ethanolamine acyltransferase (n-C18:1) (2AGPEAT181)
   2-Acyl-sn-glycero-3-phosphoethanolamine (n-C18:1) + ATP + Octadecenoate (n-C18:1) → AMP + Phosphatidylethanolamine (dioctadec-11-enoyl, n-C18:1) + Diphosphate  (cytosol)
   Genes: WP_029888998.1

6. 2-acyl-glycerophospho-glycerol acyltransferase (n-C12:0) (2AGPGAT120)
   2-Acyl-sn-glycero-3-phosphoglycerol (n-C12:0) + ATP + Dodecanoate (n-C12:0) → AMP + Phosphatidylglycerol (didodecanoyl, n-C12:0) + Diphosphate  (cytosol)
   Genes: WP_029888998.1

7. 2-acyl-glycerophospho-glycerol acyltransferase (n-C14:0) (2AGPGAT140)
   2-Acyl-sn-glycero-3-phosphoglycerol (n-C14:0) + ATP + Tetradecanoate (n-C14:0) → AMP + Phosphatidylglycerol (ditetradecanoyl, n-C14:0) + Diphosphate  (cytosol)
   Genes: WP_029888998.1

8. 2-acyl-glycerophospho-glycerol acyltransferase (n-C14:1) (2AGPGAT141)
   2-Acyl-sn-glycero-3-phosphoglycerol (n-C14:1) + ATP + Tetradecenoate (n-C14:1) → AMP + Phosphatidylglycerol (ditetradec-7-enoyl, n-C14:1) + Diphosphate  (cytosol)
   Genes: WP_029888998.1

9. 2-acyl-glycerophospho-glycerol acyltransferase (n-C16:1) (2AGPGAT161)
   2-Acyl-sn-glycero-3-phosphoglycerol (n-C16:1) + ATP + Hexadecenoate (n-C16:1) → AMP + Phosphatidylglycerol (dihexadec-9-enoyl, n-C16:1) + Diphosphate  (cytosol)
   Genes: WP_029888998.1

10. 2-acyl-glycerophospho-glycerol acyltransferase (n-C18:1) (2AGPGAT181)
   2-Acyl-sn-glycero-3-phosphoglycerol (n-C18:1) + ATP + Octadecenoate (n-C18:1) → AMP + Phosphatidylglycerol (dioctadec-11-enoyl, n-C18:1) + Diphosphate  (cytosol)
   Genes: WP_029888998.1

11. Acyl-(acyl carrier protein):phosphate acyltransferase (C12:0) (ACPPAT120)
   Dodecanoyl-ACP (n-C12:0ACP) + H+ + Phosphate → Acyl carrier protein + Dodecanoly-phosphate (n-C12:0)  (cytosol)
   Genes: WP_029890312.1 and WP_052378652.1

12. Acyl-phosphate:glycerol-3-phosphate acyltransferase (C12:0) (APG3PAT120)
   Dodecanoly-phosphate (n-C12:0) + Glycerol 3-phosphate → 1-dodecanoyl-sn-glycerol 3-phosphate + H+ + Phosphate  (cytosol)
   Genes: WP_052379040.1

13. 1-tetradecanoyl-sn-glycerol 3-phosphate O-acyltransferase (n-C12:0) (AGPAT120), EC 2.3.1.51
   1-dodecanoyl-sn-glycerol 3-phosphate + Dodecanoyl-ACP (n-C12:0ACP) → Acyl carrier protein + 1,2-didodecanoyl-sn-glycerol 3-phosphate  (cytosol)
   Genes: WP_029890990.1

14. CDP-diacylglycerol synthetase (n-C12:0) (DASYN120), EC 2.7.7.41
   CTP + H+ + 1,2-didodecanoyl-sn-glycerol 3-phosphate → CDP-1,2-didodecanoylglycerol + Diphosphate  (cytosol)
   Genes: WP_029891564.1

15. Phosphatidylglycerol synthase (n-C12:0) (PGSA120), EC 2.7.8.5
   CDP-1,2-didodecanoylglycerol + Glycerol 3-phosphate → CMP + H+ + Phosphatidylglycerophosphate (didodecanoyl, n-C12:0)  (cytosol)
   Genes: WP_029891333.1

16. Phosphatidylglycerol phosphate phosphatase (n-C14:0) (PGPP120), EC 3.1.3.27
   H2O + Phosphatidylglycerophosphate (didodecanoyl, n-C12:0) → Phosphatidylglycerol (didodecanoyl, n-C12:0) + Phosphate  (cytosol)
   Genes: WP_052378694.1

17. Phosphatidylserine syntase (n-C12:0) (PSSA120), EC 2.7.8.8
   CDP-1,2-didodecanoylglycerol + L-Serine → CMP + H+ + Phosphatidylserine (didodecanoyl, n-C12:0)  (cytosol)
   Genes: WP_029891258.1

18. Phosphatidylserine decarboxylase (n-C12:0) (PSD120), EC 4.1.1.65
   H+ + Phosphatidylserine (didodecanoyl, n-C12:0) → CO2 + Phosphatidylethanolamine (didodecanoyl, n-C12:0)  (cytosol)
   Genes: WP_029890505.1

19. Acyl-(acyl carrier protein):phosphate acyltransferase (C14:0) (ACPPAT140)
   H+ + Myristoyl-ACP (n-C14:0ACP) + Phosphate → Acyl carrier protein + Tetradecanoyl-phosphate (n-C14:0)  (cytosol)
   Genes: WP_029890312.1 and WP_052378652.1

20. Acyl-phosphate:glycerol-3-phosphate acyltransferase (C14:0) (APG3PAT140)
   Glycerol 3-phosphate + Tetradecanoyl-phosphate (n-C14:0) → 1-tetradecanoyl-sn-glycerol 3-phosphate + H+ + Phosphate  (cytosol)
   Genes: WP_052379040.1

21. 1-tetradecanoyl-sn-glycerol 3-phosphate O-acyltransferase (n-C14:0) (AGPAT140), EC 2.3.1.51
   1-tetradecanoyl-sn-glycerol 3-phosphate + Myristoyl-ACP (n-C14:0ACP) → Acyl carrier protein + 1,2-ditetradecanoyl-sn-glycerol 3-phosphate  (cytosol)
   Genes: WP_029890990.1

22. CDP-diacylglycerol synthetase (n-C14:0) (DASYN140), EC 2.7.7.41
   CTP + H+ + 1,2-ditetradecanoyl-sn-glycerol 3-phosphate → CDP-1,2-ditetradecanoylglycerol + Diphosphate  (cytosol)
   Genes: WP_029891564.1

23. Phosphatidylglycerol synthase (n-C14:0) (PGSA140)
   CDP-1,2-ditetradecanoylglycerol + Glycerol 3-phosphate → CMP + H+ + Phosphatidylglycerophosphate (ditetradecanoyl, n-C14:0)  (cytosol)
   Genes: WP_029891333.1

24. Phosphatidylglycerol phosphate phosphatase (n-C14:0) (PGPP140)
   H2O + Phosphatidylglycerophosphate (ditetradecanoyl, n-C14:0) → Phosphatidylglycerol (ditetradecanoyl, n-C14:0) + Phosphate  (cytosol)
   Genes: WP_052378694.1

25. Phosphatidylserine syntase (n-C14:0) (PSSA140)
   CDP-1,2-ditetradecanoylglycerol + L-Serine → CMP + H+ + Phosphatidylserine (ditetradecanoyl, n-C14:0)  (cytosol)
   Genes: WP_029891258.1

26. Phosphatidylserine decarboxylase (n-C14:0) (PSD140)
   H+ + Phosphatidylserine (ditetradecanoyl, n-C14:0) → CO2 + Phosphatidylethanolamine (ditetradecanoyl, n-C14:0)  (cytosol)

27. Acyl-(acyl carrier protein):phosphate acyltransferase (C14:1) (ACPPAT141)
   H+ + Phosphate + Cis-tetradec-7-enoyl-[acyl-carrier protein] (n-C14:1) → Acyl carrier protein + Tetradecanoyl-phosphate (n-C14:1)  (cytosol)
   Genes: WP_029890312.1 and WP_052378652.1

28. Acyl-phosphate:glycerol-3-phosphate acyltransferase (C14:1) (APG3PAT141)
   Glycerol 3-phosphate + Tetradecanoyl-phosphate (n-C14:1) → 1-tetradec-7-enoyl-sn-glycerol 3-phosphate + H+ + Phosphate  (cytosol)
   Genes: WP_052379040.1

29. 1-tetradec-7-enoyl-sn-glycerol 3-phosphate O-acyltransferase (n-C14:1) (AGPAT141), EC 2.3.1.51
   1-tetradec-7-enoyl-sn-glycerol 3-phosphate + Cis-tetradec-7-enoyl-[acyl-carrier protein] (n-C14:1) → Acyl carrier protein + 1,2-ditetradec-7-enoyl-sn-glycerol 3-phosphate  (cytosol)
   Genes: WP_029890990.1

30. CDP-diacylglycerol synthetase (n-C14:1) (DASYN141), EC 2.7.7.41
   CTP + H+ + 1,2-ditetradec-7-enoyl-sn-glycerol 3-phosphate → CDP-1,2-ditetradec-7-enoylglycerol + Diphosphate  (cytosol)
   Genes: WP_029891564.1

31. Phosphatidylglycerol synthase (n-C14:1) (PGSA141)
   CDP-1,2-ditetradec-7-enoylglycerol + Glycerol 3-phosphate → CMP + H+ + Phosphatidylglycerophosphate (ditetradec-7-enoyl, n-C14:1)  (cytosol)
   Genes: WP_029891333.1

32. Phosphatidylglycerol phosphate phosphatase (n-C14:1) (PGPP141)
   H2O + Phosphatidylglycerophosphate (ditetradec-7-enoyl, n-C14:1) → Phosphatidylglycerol (ditetradec-7-enoyl, n-C14:1) + Phosphate  (cytosol)
   Genes: WP_052378694.1

33. Phosphatidylserine syntase (n-C14:1) (PSSA141)
   CDP-1,2-ditetradec-7-enoylglycerol + L-Serine → CMP + H+ + Phosphatidylserine (ditetradec-7-enoyl, n-C14:1)  (cytosol)
   Genes: WP_029891258.1

34. Phosphatidylserine decarboxylase (n-C14:1) (PSD141)
   H+ + Phosphatidylserine (ditetradec-7-enoyl, n-C14:1) → CO2 + Phosphatidylethanolamine (ditetradec-7-enoyl, n-C14:1)  (cytosol)

35. Acyl-(acyl carrier protein):phosphate acyltransferase (C16:0) (ACPPAT160)
   H+ + Palmitoyl-ACP (n-C16:0ACP) + Phosphate → Acyl carrier protein + Hexadecanoyl-phosphate (n-C16:0)  (cytosol)
   Genes: WP_029890312.1 and WP_052378652.1

36. Acyl-phosphate:glycerol-3-phosphate acyltransferase (C16:0) (APG3PAT160)
   Glycerol 3-phosphate + Hexadecanoyl-phosphate (n-C16:0) → 1-hexadecanoyl-sn-glycerol 3-phosphate + H+ + Phosphate  (cytosol)
   Genes: WP_052379040.1

37. 1-hexadecanoyl-sn-glycerol 3-phosphate O-acyltransferase (n-C16:0) (AGPAT160), EC 2.3.1.51
   1-hexadecanoyl-sn-glycerol 3-phosphate + Palmitoyl-ACP (n-C16:0ACP) → Acyl carrier protein + 1,2-dihexadecanoyl-sn-glycerol 3-phosphate  (cytosol)
   Genes: WP_029889134.1 or WP_029890990.1

38. CDP-diacylglycerol synthetase (n-C16:0) (DASYN160), EC 2.7.7.41
   CTP + H+ + 1,2-dihexadecanoyl-sn-glycerol 3-phosphate → CDP-1,2-dihexadecanoylglycerol + Diphosphate  (cytosol)
   Genes: WP_029891564.1

39. Phosphatidylglycerol synthase (n-C16:0) (PGSA160), EC 2.7.8.5
   CDP-1,2-dihexadecanoylglycerol + Glycerol 3-phosphate → CMP + H+ + Phosphatidylglycerophosphate (dihexadecanoyl, n-C16:0)  (cytosol)
   Genes: WP_029891333.1

40. Phosphatidylglycerol phosphate phosphatase (n-C16:0) (PGPP160), EC 3.1.3.27
   H2O + Phosphatidylglycerophosphate (dihexadecanoyl, n-C16:0) → Phosphatidylglycerol (dihexadecanoyl, n-C16:0) + Phosphate  (cytosol)
   Genes: WP_052378694.1

41. Phosphatidylserine syntase (n-C16:0) (PSSA160), EC 2.7.8.8
   CDP-1,2-dihexadecanoylglycerol + L-Serine → CMP + H+ + Phosphatidylserine (dihexadecanoyl, n-C16:0)  (cytosol)
   Genes: WP_029891258.1

42. Phosphatidylserine decarboxylase (n-C16:0) (PSD160), EC 4.1.1.65
   H+ + Phosphatidylserine (dihexadecanoyl, n-C16:0) → CO2 + Phosphatidylethanolamine (dihexadecanoyl, n-C16:0)  (cytosol)
   Genes: WP_029890505.1

43. Acyl-(acyl carrier protein):phosphate acyltransferase (C16:1) (ACPPAT161)
   H+ + Cis-hexadec-9-enoyl-[acyl-carrier protein] (n-C16:1) + Phosphate → Acyl carrier protein + Hexadecanoyl-phosphate (n-C16:1)  (cytosol)
   Genes: WP_029890312.1 and WP_052378652.1

44. Acyl-phosphate:glycerol-3-phosphate acyltransferase (C16:1) (APG3PAT161)
   Glycerol 3-phosphate + Hexadecanoyl-phosphate (n-C16:1) → 1-hexadec-9-enoyl-sn-glycerol 3-phosphate + H+ + Phosphate  (cytosol)
   Genes: WP_052379040.1

45. 1-hexadec-7-enoyl-sn-glycerol 3-phosphate O-acyltransferase (n-C16:1) (AGPAT161), EC 2.3.1.51
   1-hexadec-9-enoyl-sn-glycerol 3-phosphate + Cis-hexadec-9-enoyl-[acyl-carrier protein] (n-C16:1) → Acyl carrier protein + 1,2-dihexadec-9-enoyl-sn-glycerol 3-phosphate  (cytosol)
   Genes: WP_029890990.1

46. CDP-diacylglycerol synthetase (n-C16:1) (DASYN161), EC 2.7.7.41
   CTP + H+ + 1,2-dihexadec-9-enoyl-sn-glycerol 3-phosphate → CDP-1,2-dihexadec-9-enoylglycerol + Diphosphate  (cytosol)
   Genes: WP_029891564.1

47. Phosphatidylglycerol synthase (n-C16:1) (PGSA161), EC 2.7.8.5
   CDP-1,2-dihexadec-9-enoylglycerol + Glycerol 3-phosphate → CMP + H+ + Phosphatidylglycerophosphate (dihexadec-9-enoyl, n-C16:1)  (cytosol)
   Genes: WP_029891333.1

48. Phosphatidylglycerol phosphate phosphatase (n-C16:1) (PGPP161), EC 3.1.3.27
   H2O + Phosphatidylglycerophosphate (dihexadec-9-enoyl, n-C16:1) → Phosphatidylglycerol (dihexadec-9-enoyl, n-C16:1) + Phosphate  (cytosol)
   Genes: WP_052378694.1

49. Phosphatidylserine syntase (n-C16:1) (PSSA161), EC 2.7.8.8
   CDP-1,2-dihexadec-9-enoylglycerol + L-Serine → CMP + H+ + Phosphatidylserine (dihexadec-9-enoyl, n-C16:1)  (cytosol)
   Genes: WP_029891258.1

50. Phosphatidylserine decarboxylase (n-C16:1) (PSD161), EC 4.1.1.65
   H+ + Phosphatidylserine (dihexadec-9-enoyl, n-C16:1) → CO2 + Phosphatidylethanolamine (dihexadec-9enoyl, n-C16:1)  (cytosol)
   Genes: WP_029890505.1

51. Acyl-(acyl carrier protein):phosphate acyltransferase (C18:0) (ACPPAT180)
   H+ + Octadecanoyl-ACP (n-C18:0ACP) + Phosphate → Acyl carrier protein + Octadecanoyl-phosphate (n-C18:0)  (cytosol)
   Genes: WP_029890312.1 and WP_052378652.1

52. Acyl-phosphate:glycerol-3-phosphate acyltransferase (C18:0) (APG3PAT180)
   Glycerol 3-phosphate + Octadecanoyl-phosphate (n-C18:0) → 1-octadecanoyl-sn-glycerol 3-phosphate + H+ + Phosphate  (cytosol)
   Genes: WP_052379040.1

53. 1-octadecanoyl-sn-glycerol 3-phosphate O-acyltransferase (n-C18:0) (AGPAT180), EC 2.3.1.51
   1-octadecanoyl-sn-glycerol 3-phosphate + Octadecanoyl-ACP (n-C18:0ACP) → Acyl carrier protein + 1,2-dioctadecanoyl-sn-glycerol 3-phosphate  (cytosol)
   Genes: WP_029890990.1

54. CDP-diacylglycerol synthetase (n-C18:0) (DASYN180), EC 2.7.7.41
   CTP + H+ + 1,2-dioctadecanoyl-sn-glycerol 3-phosphate → CDP-1,2-dioctadecanoylglycerol + Diphosphate  (cytosol)
   Genes: WP_029891564.1

55. Phosphatidylglycerol synthase (n-C18:0) (PGSA180), EC 2.7.8.5
   CDP-1,2-dioctadecanoylglycerol + Glycerol 3-phosphate → CMP + H+ + Phosphatidylglycerophosphate (dioctadecanoyl, n-C18:0)  (cytosol)
   Genes: WP_029891333.1

56. Phosphatidylglycerol phosphate phosphatase (n-C18:0) (PGPP180), EC 3.1.3.27
   H2O + Phosphatidylglycerophosphate (dioctadecanoyl, n-C18:0) → Phosphatidylglycerol (dioctadecanoyl, n-C18:0) + Phosphate  (cytosol)
   Genes: WP_052378694.1

57. Phosphatidylserine syntase (n-C18:0) (PSSA180), EC 2.7.8.8
   CDP-1,2-dioctadecanoylglycerol + L-Serine → CMP + H+ + Phosphatidylserine (dioctadecanoyl, n-C18:0)  (cytosol)
   Genes: WP_029891258.1

58. Phosphatidylserine decarboxylase (n-C18:0) (PSD180), EC 4.1.1.65
   H+ + Phosphatidylserine (dioctadecanoyl, n-C18:0) → CO2 + Phosphatidylethanolamine (dioctadecanoyl, n-C18:0)  (cytosol)
   Genes: WP_029890505.1

59. Acyl-(acyl carrier protein):phosphate acyltransferase (C18:1) (ACPPAT181)
   H+ + Cis-octadec-11-enoyl-[acyl-carrier protein] (n-C18:1) + Phosphate → Acyl carrier protein + Octadecanoyl-phosphate (n-C18:1)  (cytosol)
   Genes: WP_029890312.1 and WP_052378652.1

60. Acyl-phosphate:glycerol-3-phosphate acyltransferase (C18:1) (APG3PAT181)
   Glycerol 3-phosphate + Octadecanoyl-phosphate (n-C18:1) → 1-octadec-11-enoyl-sn-glycerol 3-phosphate + H+ + Phosphate  (cytosol)
   Genes: WP_052379040.1

61. 1-octadec-7-enoyl-sn-glycerol 3-phosphate O-acyltransferase (n-C18:1) (AGPAT181), EC 2.3.1.51
   1-octadec-11-enoyl-sn-glycerol 3-phosphate + Cis-octadec-11-enoyl-[acyl-carrier protein] (n-C18:1) → Acyl carrier protein + 1,2-dioctadec-11-enoyl-sn-glycerol 3-phosphate  (cytosol)
   Genes: WP_029890990.1

62. CDP-diacylglycerol synthetase (n-C18:1) (DASYN181), EC 2.7.7.41
   CTP + H+ + 1,2-dioctadec-11-enoyl-sn-glycerol 3-phosphate → CDP-1,2-dioctadec-11-enoylglycerol + Diphosphate  (cytosol)
   Genes: WP_029891564.1

63. Phosphatidylglycerol synthase (n-C18:1) (PGSA181), EC 2.7.8.5
   CDP-1,2-dioctadec-11-enoylglycerol + Glycerol 3-phosphate → CMP + H+ + Phosphatidylglycerophosphate (dioctadec-11-enoyl, n-C18:1)  (cytosol)
   Genes: WP_029891333.1

64. Phosphatidylglycerol phosphate phosphatase (n-C18:1) (PGPP181), EC 3.1.3.27
   H2O + Phosphatidylglycerophosphate (dioctadec-11-enoyl, n-C18:1) → Phosphatidylglycerol (dioctadec-11-enoyl, n-C18:1) + Phosphate  (cytosol)
   Genes: WP_052378694.1

65. Phosphatidylserine syntase (n-C18:1) (PSSA181), EC 2.7.8.8
   CDP-1,2-dioctadec-11-enoylglycerol + L-Serine → CMP + H+ + Phosphatidylserine (dioctadec-11-enoyl, n-C18:1)  (cytosol)
   Genes: WP_029891258.1

66. Phosphatidylserine decarboxylase (n-C18:1) (PSD181), EC 4.1.1.65
   H+ + Phosphatidylserine (dioctadec-11-enoyl, n-C18:1) → CO2 + Phosphatidylethanolamine (dioctadec-11-enoyl, n-C18:1)  (cytosol)
   Genes: WP_029890505.1

67. Glycerophosphodiester phosphodiesterase (Glycerophosphoglycerol) (GPDDA4), EC 3.1.4.46
   Glycerophosphoglycerol + H2O → Glycerol + Glycerol 3-phosphate + H+  (cytosol)
   Genes: WP_084154605.1

68. Glycerol-3-phosphate acyltransferase (C12:0) (G3PAT120), EC 2.3.1.15
   Dodecanoyl-ACP (n-C12:0ACP) + Glycerol 3-phosphate → 1-dodecanoyl-sn-glycerol 3-phosphate + Acyl carrier protein  (cytosol)
   Genes: WP_084154697.1 or (WP_029890312.1 and WP_084154697.1)

69. Glycerol-3-phosphate acyltransferase (C14:0) (G3PAT140), EC 2.3.1.15
   Glycerol 3-phosphate + Myristoyl-ACP (n-C14:0ACP) → 1-tetradecanoyl-sn-glycerol 3-phosphate + Acyl carrier protein  (cytosol)
   Genes: WP_084154697.1 or (WP_029890312.1 and WP_084154697.1)

70. Glycerol-3-phosphate acyltransferase (C14:1) (G3PAT141), EC 2.3.1.15
   Glycerol 3-phosphate + Cis-tetradec-7-enoyl-[acyl-carrier protein] (n-C14:1) → 1-tetradec-7-enoyl-sn-glycerol 3-phosphate + Acyl carrier protein  (cytosol)
   Genes: WP_084154697.1 or (WP_029890312.1 and WP_084154697.1)

71. Glycerol-3-phosphate acyltransferase (C16:0) (G3PAT160), EC 2.3.1.15
   Glycerol 3-phosphate + Palmitoyl-ACP (n-C16:0ACP) → 1-hexadecanoyl-sn-glycerol 3-phosphate + Acyl carrier protein  (cytosol)
   Genes: WP_052378462.1 or WP_084154697.1 or (WP_029890312.1 and WP_084154697.1)

72. Glycerol-3-phosphate acyltransferase (C16:1) (G3PAT161), EC 2.3.1.15
   Glycerol 3-phosphate + Cis-hexadec-9-enoyl-[acyl-carrier protein] (n-C16:1) → 1-hexadec-9-enoyl-sn-glycerol 3-phosphate + Acyl carrier protein  (cytosol)
   Genes: WP_084154697.1 or (WP_029890312.1 and WP_084154697.1)

73. Glycerol-3-phosphate acyltransferase (C18:0) (G3PAT180), EC 2.3.1.15
   Glycerol 3-phosphate + Octadecanoyl-ACP (n-C18:0ACP) → 1-octadecanoyl-sn-glycerol 3-phosphate + Acyl carrier protein  (cytosol)
   Genes: WP_084154697.1 or (WP_029890312.1 and WP_084154697.1)

74. Glycerol-3-phosphate acyltransferase (C18:1) (G3PAT181), EC 2.3.1.15
   Glycerol 3-phosphate + Cis-octadec-11-enoyl-[acyl-carrier protein] (n-C18:1) → 1-octadec-11-enoyl-sn-glycerol 3-phosphate + Acyl carrier protein  (cytosol)
   Genes: WP_084154697.1 or (WP_029890312.1 and WP_084154697.1)

75. Glycerol-3-phosphate dehydrogenase (NAD) (G3PD1), EC 1.1.1.94
   Glycerol 3-phosphate + NAD+ ⇌ Dihydroxyacetone phosphate + H+ + NADH  (cytosol)
   Genes: WP_029889135.1 or WP_084154582.1

76. Lysophospholipase L2 (2-acylglycerophosphoethanolamine, n-C16:0) (LPLIPAL2E160), EC 3.1.1.5
   2-Acyl-sn-glycero-3-phosphoethanolamine (n-C16:0) + H2O → Sn-Glycero-3-phosphoethanolamine + H+ + Hexadecanoate (n-C16:0)  (cytosol)
   Genes: WP_029889137.1

77. Glycerophosphodiester phosphodiesterase (Glycerophosphoethanolamine) (GPDDA2), EC 3.1.4.46
   Sn-Glycero-3-phosphoethanolamine + H2O → Ethanolamine + Glycerol 3-phosphate + H+  (cytosol)
   Genes: WP_084154605.1

78. 2-acyl-glycerophospho-ethanolamine acyltransferase (n-C16:0) (2AGPEAT160), EC 2.3.1.40
   2-Acyl-sn-glycero-3-phosphoethanolamine (n-C16:0) + ATP + Hexadecanoate (n-C16:0) → AMP + Phosphatidylethanolamine (dihexadecanoyl, n-C16:0) + Diphosphate  (cytosol)
   Genes: WP_029888998.1

79. 2-acyl-glycerophospho-glycerol acyltransferase (n-C16:0) (2AGPGAT160)
   2-Acyl-sn-glycero-3-phosphoglycerol (n-C16:0) + ATP + Hexadecanoate (n-C16:0) → AMP + Phosphatidylglycerol (dihexadecanoyl, n-C16:0) + Diphosphate  (cytosol)
   Genes: WP_029888998.1

80. Lysophospholipase L2 (2-acylglycerophosphoethanolamine, n-C18:0) (LPLIPAL2E180), EC 3.1.1.5
   2-Acyl-sn-glycero-3-phosphoethanolamine (n-C18:0) + H2O → Sn-Glycero-3-phosphoethanolamine + H+ + Octadecanoate (n-C18:0)  (cytosol)
   Genes: WP_029889137.1

81. 2-acyl-glycerophospho-ethanolamine acyltransferase (n-C18:0) (2AGPEAT180), EC 2.3.1.40
   2-Acyl-sn-glycero-3-phosphoethanolamine (n-C18:0) + ATP + Octadecanoate (n-C18:0) → AMP + Phosphatidylethanolamine (dioctadecanoyl, n-C18:0) + Diphosphate  (cytosol)
   Genes: WP_029888998.1